Organism: Durio zibethinus
Source: MapMan bin assignment (PLAZA 5.0)

Genes assigned to this bin (3):
- Duzib093G2000
- Duzib116G0831
- Duzib041G0218

MapMan bin: Cytoskeleton organisation > plastid movement > WEB1-PMI2 actin filament reorganisation complex > component WEB1
Identifier: 20.5.7.1
Parent bin: Cytoskeleton organisation > plastid movement > WEB1-PMI2 actin filament reorganisation complex
